Drug metabolism - other enzymes - Procambarus clarkii (red swamp crayfish)
KEGG pathway pcla00983
Organism: Procambarus clarkii (red swamp crayfish) (Eukaryotes > Animals > other Arthropods > Crustaceans)
Projected from a reference pathway through KEGG orthologs, so not all of it need apply to this organism.
Class: Metabolism > Xenobiotics biodegradation and metabolism

Reactions
* Capecitabine (JAN/USP/INN) => 5'-Deoxy-5-fluorocytidine. Capecitabine + H2O <=> 5'-Deoxy-5-fluorocytidine + 1-Pentanol + CO2 (R08220, EC 3.1.1.1). Catalysed by carboxylesterase 1: 123770498.
* 5'-Deoxy-5-fluorocytidine => Doxifluridine (JP19/INN). 5'-Deoxy-5-fluorocytidine + H2O <=> 5'-Deoxy-5-fluorouridine + Ammonia (R08221, EC 3.5.4.5). Catalysed by cytidine deaminase: 123760002.
* Doxifluridine (JP19/INN) => Fluorouracil (JP19/USP/INN). 5'-Deoxy-5-fluorouridine + Orthophosphate <=> 5-FU + 5-Deoxyribose-1-phosphate (R08222, EC 2.4.2.4). Catalysed by thymidine phosphorylase: 123745312.
* Fluorouracil (JP19/USP/INN) => 5,6-Dihydro-5-fluorouracil. 5-FU + NADPH + H+ <=> 5,6-Dihydro-5-fluorouracil + NADP+ (R08226, EC 1.3.1.2). Catalysed by dihydropyrimidine dehydrogenase (NADP+): su(r) (123771880).
* 5,6-Dihydro-5-fluorouracil => alpha-Fluoro-beta-ureidopropionic acid. 5,6-Dihydro-5-fluorouracil + H2O <=> alpha-Fluoro-beta-ureidopropionic acid (R08227, EC 3.5.2.2). Catalysed by dihydropyrimidinase: CRMP (123757814).
* alpha-Fluoro-beta-ureidopropionic acid => alpha-Fluoro-beta-alanine. alpha-Fluoro-beta-ureidopropionic acid + H2O <=> alpha-Fluoro-beta-alanine + CO2 + Ammonia (R08228, EC 3.5.1.6). Catalysed by beta-ureidopropionase: 123756765, pyd3 (123756766).
* Fluorouracil (JP19/USP/INN) <=> 5-Fluorouridine. 5-FU + alpha-D-Ribose 1-phosphate <=> 5-Fluorouridine + Orthophosphate (R08229, EC 2.4.2.3). Catalysed by uridine phosphorylase: 123762660.
* 5-Fluorouridine => 5-Fluorouridine monophosphate. 5-Fluorouridine + ATP <=> 5-Fluorouridine monophosphate + ADP (R08232, EC 2.7.1.48). Catalysed by uridine kinase: Uck (123759594), l(2)k01209 (123774908).
* 5-Fluorouridine monophosphate => 5-Fluorouridine diphosphate. ATP + 5-Fluorouridine monophosphate <=> ADP + 5-Fluorouridine diphosphate (R11891, EC 2.7.4.14). Catalysed by UMP-CMP kinase: Cmpk (123749956).
* 5-Fluorouridine diphosphate => 5-Fluorodeoxyuridine diphosphate. 5-Fluorodeoxyuridine diphosphate + Thioredoxin disulfide + H2O <=> 5-Fluorouridine diphosphate + Thioredoxin (R11893, EC 1.17.4.1). Catalysed by ribonucleoside-diphosphate reductase subunit M1: 123745558.
* 5-Fluorodeoxyuridine diphosphate => 5-Fluorodeoxyuridine triphosphate. ATP + 5-Fluorodeoxyuridine diphosphate <=> ADP + 5-Fluorodeoxyuridine triphosphate (R11895, EC 2.7.4.6). Catalysed by nucleoside-diphosphate kinase: awd (123754037), nmdyn-D7 (123761295), 123767123.
* 5-Fluorodeoxyuridine triphosphate => 5-Fluorodeoxyuridine monophosphate. 5-Fluorodeoxyuridine triphosphate + H2O <=> 5-Fluorodeoxyuridine monophosphate + Diphosphate (R11896, EC 3.6.1.23). Catalysed by dUTP diphosphatase: dUTPase (123773972).
* 5-Fluorodeoxyuridine monophosphate => 5-Fluorodeoxyuridine diphosphate. ATP + 5-Fluorodeoxyuridine monophosphate <=> ADP + 5-Fluorodeoxyuridine diphosphate (R11892, EC 2.7.4.14). Catalysed by UMP-CMP kinase: Cmpk.
* 5-Fluorouridine diphosphate => 5-Fluorouridine triphosphate. ATP + 5-Fluorouridine diphosphate <=> ADP + 5-Fluorouridine triphosphate (R11894, EC 2.7.4.6). Catalysed by nucleoside-diphosphate kinase: awd, nmdyn-D7, 123767123.
* Fluorouracil (JP19/USP/INN) <=> Floxuridine (USP/INN). 5-FU + 2-Deoxy-D-ribose 1-phosphate <=> 5-Fluorodeoxyuridine + Orthophosphate (R08230, EC 2.4.2.4). Catalysed by thymidine phosphorylase: 123745312.
* Floxuridine (USP/INN) => 5-Fluorodeoxyuridine monophosphate. 5-Fluorodeoxyuridine + ATP <=> 5-Fluorodeoxyuridine monophosphate + ADP (R08233, EC 2.7.1.21). Catalysed by thymidine kinase: 123757193, 123763999.
* Fluorouracil (JP19/USP/INN) => 5-Fluorouridine monophosphate. 5-FU + 5-Phospho-alpha-D-ribose 1-diphosphate <=> 5-Fluorouridine monophosphate + Diphosphate (R08231, EC 2.4.2.10). Catalysed by uridine monophosphate synthetase: r-l (123767700).
* Mercaptopurine (INN) => 6-Thiourate. 6-Mercaptopurine + 2 H2O + 2 Oxygen <=> 6-Thiourate + 2 Hydrogen peroxide (R08235, EC 1.17.3.2). Catalysed by xanthine dehydrogenase/oxidase: 123760653, 123761435, 123764494, 123769025.
* 6-Methylmercaptopurine => 6-Methylthiopurine 5'-monophosphate ribonucleotide. 6-Methylmercaptopurine + 5-Phospho-alpha-D-ribose 1-diphosphate <=> 6-Methylthiopurine 5'-monophosphate ribonucleotide + Diphosphate (R08238, EC 2.4.2.8). Catalysed by hypoxanthine phosphoribosyltransferase: 123762097.
* Mercaptopurine (INN) => 6-Thioinosine-5'-monophosphate. 6-Mercaptopurine + 5-Phospho-alpha-D-ribose 1-diphosphate <=> 6-Thioinosine-5'-monophosphate + Diphosphate (R08237, EC 2.4.2.8). Catalysed by hypoxanthine phosphoribosyltransferase: 123762097.
* 6-Thioinosine-5'-monophosphate => 6-Thioxanthine 5'-monophosphate. 6-Thioinosine-5'-monophosphate + NAD+ + H2O <=> 6-Thioxanthine 5'-monophosphate + NADH + H+ (R08240, EC 1.1.1.205). Catalysed by IMP dehydrogenase: ras (123758723).
* 6-Thioxanthine 5'-monophosphate => 6-Thioguanosine monophosphate. 6-Thioxanthine 5'-monophosphate + ATP + L-Glutamine + H2O <=> 6-Thioguanosine monophosphate + AMP + Diphosphate + L-Glutamate (R08244, EC 6.3.5.2). Catalysed by GMP synthase (glutamine-hydrolysing): bur (123758037).
* 6-Mercaptopurine ribonucleoside triphosphate => 6-Thioinosine-5'-monophosphate. 6-Mercaptopurine ribonucleoside triphosphate + H2O <=> 6-Thioinosine-5'-monophosphate + Diphosphate (R08243, EC 3.6.1.66). Catalysed by XTP/dITP diphosphohydrolase: 138367352.
* Tioguanine (INN) => 6-Thioguanosine monophosphate. Thioguanine + 5-Phospho-alpha-D-ribose 1-diphosphate <=> 6-Thioguanosine monophosphate + Diphosphate (R08245, EC 2.4.2.8). Catalysed by hypoxanthine phosphoribosyltransferase: 123762097.
* N-Acetylisoniazid => Isonicotinic acid + Acetylhydrazine. N-Acetylisoniazid + H2O <=> Acetylhydrazine + Isonicotinic acid (R08249, EC 3.1.1.1). Catalysed by carboxylesterase 1: 123770498.
* Isoniazid (JP19/USP/INN) => Hydrazine + Isonicotinic acid. Isoniazid + H2O <=> Isonicotinic acid + Hydrazine (R08251, EC 3.1.1.1). Catalysed by carboxylesterase 1: 123770498.
* Irinotecan (INN) => SN-38. Irinotecan + H2O <=> SN-38 + 1,4'-Bipiperidine-1'-carboxylic acid (R08255, EC 3.1.1.1). Catalysed by carboxylesterase 1: 123770498.
* SN-38 => SN38 glucuronide. SN-38 + UDP-glucuronate <=> SN38 glucuronide + UDP (R08259, EC 2.4.1.17). Catalysed by glucuronosyltransferase: 123747873, 123756151, 123758705, 123762219, 123762444, 123764888, 138349533.
* SN38 glucuronide => SN-38. SN38 glucuronide + H2O <=> SN-38 + D-Glucuronate (R08260, EC 3.2.1.31). Catalysed by beta-glucuronidase: 123770071.
* NPC => SN-38. NPC + H2O <=> SN-38 + 4-Amino-1-piperidinecarboxylic acid (R08258, EC 3.1.1.1). Catalysed by carboxylesterase 1: 123770498.
